Glutathione biosynthesis in Pseudidiomarina woesei

Class: Sulfur metabolism. Proteins placed by automatic annotation (unreviewed entries).

Sub-pathway: glutathione from L-cysteine and L-glutamate
Step 1 of 2: glutamate--cysteine ligase (EC 6.3.2.2). Genes: gshA (Ga0061064_0949, A0A0K6H0V5)
  L-cysteine + L-glutamate + ATP = gamma-L-glutamyl-L-cysteine + ADP + phosphate + H(+) [RHEA:13285]
Step 2 of 2: glutathione synthase (EC 6.3.2.3). Genes: gshB (Ga0061064_1995, A0A0K6HAY5)
  gamma-L-glutamyl-L-cysteine + glycine + ATP = glutathione + ADP + phosphate + H(+) [RHEA:13557]
